Chorismate biosynthesis in Anaerosporomusa subterranea

Class: Metabolic intermediate biosynthesis. Proteins placed by automatic annotation (unreviewed entries).

Sub-pathway: chorismate from D-erythrose 4-phosphate and phosphoenolpyruvate
Step 2 of 7: 3-dehydroquinate synthase (EC 4.2.3.4). Genes: aroB (AXX12_17610, A0A154BV75)
  7-phospho-2-dehydro-3-deoxy-D-arabino-heptonate = 3-dehydroquinate + phosphate [RHEA:21968]
Step 3 of 7: 3-dehydroquinate dehydratase (EC 4.2.1.10). Genes: aroD (AXX12_12100, A0A154BN93), aroQ (AXX12_12010, A0A154BNL6), aroQ (AXX12_17600, A0A154BV21)
  3-dehydroquinate = 3-dehydroshikimate + H2O [RHEA:21096]
Step 4 of 7: shikimate dehydrogenase (NADP(+)) (EC 1.1.1.25); shikimate kinase (EC 2.7.1.71). Genes: aroE (AXX12_17605, A0A154BVI5)
  shikimate + NADP(+) = 3-dehydroshikimate + NADPH + H(+) [RHEA:17737]
  shikimate + ATP = 3-phosphoshikimate + ADP + H(+) [RHEA:13121]
Step 5 of 7: shikimate kinase (EC 2.7.1.71). Genes: aroK (AXX12_17620, A0A154BVD4)
  shikimate + ATP = 3-phosphoshikimate + ADP + H(+) [RHEA:13121]
Step 6 of 7: 3-phosphoshikimate 1-carboxyvinyltransferase (EC 2.5.1.19). Genes: aroA (AXX12_17630, A0A154BVC0)
  3-phosphoshikimate + phosphoenolpyruvate = 5-O-(1-carboxyvinyl)-3-phosphoshikimate + phosphate [RHEA:21256]
Step 7 of 7: chorismate synthase (EC 4.2.3.5). Genes: aroC (AXX12_17625, A0A154BWN3)
  5-O-(1-carboxyvinyl)-3-phosphoshikimate = chorismate + phosphate [RHEA:21020]
